Glycerolipid metabolism in Lachancea fermentati (part 1 of 4)
Subsystem of ecModel (Yeast-Species-GEMs, ec_Lachancea_fermentati_GEM), a genome-scale metabolic model of Lachancea fermentati. It holds 443 reactions and 28 genes.

reaction | equation | compartment | EC | gene rule | PMID
r_0168: aldehyde dehydrogenase (2-methylbutanol, NADP) | 2-methylbutanal + H+ + NADPH -> 2-methylbutanol + NADP(+) | cytoplasm | 1.1.1.-, 1.1.1.2 | ADH7 [A0A1G4MB31_LACFM] or YPR1 [YDR368W] or ADH6 [YMR318C] | -
r_0173: aldehyde dehydrogenase (acetaldehyde, NADP) | acetaldehyde + H2O + NADP(+) -> acetate + 2 H+ + NADPH | cytoplasm | 1.2.1.4 | ALD6 [YPL061W] | -
r_0177: aldehyde dehydrogenase (indole-3-acetaldehyde, NADP) | H2O + indol-3-ylacetaldehyde + NADP(+) -> 2 H+ + indole-3-acetate + NADPH | cytoplasm | 1.2.1.4 | ALD6 [YPL061W] | -
r_0487: glycerol dehydrogenase (NADP-dependent) | glycerol + NADP(+) -> glycerone + H+ + NADPH | cytoplasm | 1.1.1.156 | GCY1 [A0A1G4MEW5_LACFM] | -
r_0354: dihydroxyacetone kinase | ATP + glycerone -> ADP + dihydroxyacetone phosphate + H+ | cytoplasm | 2.7.1.28, 2.7.1.29 | DAK2 [A0A1G4M679_LACFM] or DAK1 [YML070W] | -
r_0171: aldehyde dehydrogenase (2-phenylethanol, NADP) | H+ + NADPH + phenylacetaldehyde -> 2-phenylethanol + NADP(+) | cytoplasm | 1.1.1.2 | ADH7 [A0A1G4MB31_LACFM] or ADH6 [YMR318C] | -
r_0174: aldehyde dehydrogenase (acetylaldehyde, NAD) | acetaldehyde + H2O + NAD -> acetate + 2 H+ + NADH | mitochondrion | 1.2.1.5 | ALD4 [YOR374W] | -
r_0175: aldehyde dehydrogenase (acetylaldehyde, NADP) | acetaldehyde + H2O + NADP(+) -> acetate + 2 H+ + NADPH | mitochondrion | 1.2.1.5 | ALD5 [A0A1G4MC91_LACFM] or ALD4 [YOR374W] | -
r_0176: aldehyde dehydrogenase (indole-3-acetaldehyde, NAD) | H2O + indol-3-ylacetaldehyde + NAD -> 2 H+ + indole-3-acetate + NADH | mitochondrion | 1.2.1.5 | ALD4 [YOR374W] | -
r_0178: aldehyde dehydrogenase (indole-3-acetaldehyde, NADP) | H2O + indol-3-ylacetaldehyde + NADP(+) -> 2 H+ + indole-3-acetate + NADPH | mitochondrion | 1.2.1.5 | ALD5 [A0A1G4MC91_LACFM] or ALD4 [YOR374W] | -
r_0181: aldehyde dehydrogenase (isoamyl alcohol, NADP) | 3-methylbutanal + H+ + NADPH -> isoamylol + NADP(+) | cytoplasm | 1.1.1.2 | ADH7 [A0A1G4MB31_LACFM] or ADH6 [YMR318C] | -
r_0184: aldehyde dehydrogenase (isobutyl alcohol, NADP) | H+ + isobutyraldehyde + NADPH -> isobutanol + NADP(+) | cytoplasm | 1.1.1.2 | ADH7 [A0A1G4MB31_LACFM] or ADH6 [YMR318C] | -
r_0201: Aminobutyraldehyde dehydrogenase | 4-aminobutanal + H2O + NAD -> gamma-aminobutyrate + 2 H+ + NADH | mitochondrion | 1.2.1.5 | ALD4 [YOR374W] | -
r_2308: glycerol-3-phosphate acyltransferase (16:0), ER membrane | palmitoyl-CoA + glycerol 3-phosphate -> CoA + 1-acyl-sn-glycerol 3-phosphate (16:0) | endoplasmic reticulum membrane | 2.3.1.15, 2.3.1.42 | SCT1 [A0A1G4MAX2_LACFM] or GPT2 [YKR067W] | -
r_2332: 1-acyl-sn-glycerol-3-phosphate acyltransferase (1-16:0, 2-16:1), ER membrane | palmitoleoyl-CoA(4-) + 1-acyl-sn-glycerol 3-phosphate (16:0) -> CoA + phosphatidate (1-16:0, 2-16:1) | endoplasmic reticulum membrane | 2.3.1.23, 2.3.1.51 | ALE1 [A0A1G4MA38_LACFM] | -
r_2344: PA phosphatase (1-16:0, 2-16:1), ER membrane | H2O + phosphatidate (1-16:0, 2-16:1) -> phosphate + diglyceride (1-16:0, 2-16:1) | endoplasmic reticulum membrane | 3.1.3.4 | PAH1 [A0A1G4MDL3_LACFM] | -
r_2368: diacylglycerol acyltransferase (1-16:0, 2-16:1, 3-16:0), ER membrane | palmitoyl-CoA + diglyceride (1-16:0, 2-16:1) -> CoA + triglyceride (1-16:0, 2-16:1, 3-16:0) | endoplasmic reticulum membrane | 2.3.1.20, 2.3.1.22, 2.3.1.26 | ARE1 [YCR048W] or ARE2 [A0A1G4M8Z6_LACFM] | -
r_2376: diacylglycerol acyltransferase (1-16:0, 2-16:1, 3-16:1), ER membrane | palmitoleoyl-CoA(4-) + diglyceride (1-16:0, 2-16:1) -> CoA + triglyceride (1-16:0, 2-16:1, 3-16:1) | endoplasmic reticulum membrane | 2.3.1.20, 2.3.1.22, 2.3.1.26 | ARE1 [YCR048W] or ARE2 [A0A1G4M8Z6_LACFM] | -
r_2884_REV: PE (1-16:0, 2-16:1) diacylglycerol (1-16:0, 2-16:1) acyltransferase, ER membrane (reversible) | triglyceride (1-16:0, 2-16:1, 3-16:1) + 1-acylglycerophosphoethanolamine (16:0) -> diglyceride (1-16:0, 2-16:1) + phosphatidylethanolamine (1-16:0, 2-16:1) | endoplasmic reticulum membrane | 2.3.1.158 | LRO1 [A0A1G4M916_LACFM] | -
r_2384: diacylglycerol acyltransferase (1-16:0, 2-16:1, 3-18:0), ER membrane | stearoyl-CoA + diglyceride (1-16:0, 2-16:1) -> CoA + triglyceride (1-16:0, 2-16:1, 3-18:0) | endoplasmic reticulum membrane | 2.3.1.20, 2.3.1.22, 2.3.1.26 | ARE1 [YCR048W] or ARE2 [A0A1G4M8Z6_LACFM] | -
r_2392: diacylglycerol acyltransferase (1-16:0, 2-16:1, 3-18:1), ER membrane | oleoyl-CoA + diglyceride (1-16:0, 2-16:1) -> CoA + triglyceride (1-16:0, 2-16:1, 3-18:1) | endoplasmic reticulum membrane | 2.3.1.20, 2.3.1.22, 2.3.1.26 | ARE1 [YCR048W] or ARE2 [A0A1G4M8Z6_LACFM] | -
r_2888_REV: PE (1-16:0, 2-18:1) diacylglycerol (1-16:0, 2-16:1) acyltransferase, ER membrane (reversible) | triglyceride (1-16:0, 2-16:1, 3-18:1) + 1-acylglycerophosphoethanolamine (16:0) -> diglyceride (1-16:0, 2-16:1) + phosphatidylethanolamine (1-16:0, 2-18:1) | endoplasmic reticulum membrane | 2.3.1.158 | LRO1 [A0A1G4M916_LACFM] | -
r_2884: PE (1-16:0, 2-16:1) diacylglycerol (1-16:0, 2-16:1) acyltransferase, ER membrane | diglyceride (1-16:0, 2-16:1) + phosphatidylethanolamine (1-16:0, 2-16:1) -> triglyceride (1-16:0, 2-16:1, 3-16:1) + 1-acylglycerophosphoethanolamine (16:0) | endoplasmic reticulum membrane | 2.3.1.158 | LRO1 [A0A1G4M916_LACFM] | -
r_2885_REV: PE (1-16:1, 2-16:1) diacylglycerol (1-16:0, 2-16:1) acyltransferase, ER membrane (reversible) | triglyceride (1-16:0, 2-16:1, 3-16:1) + 1-acylglycerophosphoethanolamine (16:1) -> diglyceride (1-16:0, 2-16:1) + phosphatidylethanolamine (1-16:1, 2-16:1) | endoplasmic reticulum membrane | 2.3.1.158 | LRO1 [A0A1G4M916_LACFM] | -
r_2885: PE (1-16:1, 2-16:1) diacylglycerol (1-16:0, 2-16:1) acyltransferase, ER membrane | diglyceride (1-16:0, 2-16:1) + phosphatidylethanolamine (1-16:1, 2-16:1) -> triglyceride (1-16:0, 2-16:1, 3-16:1) + 1-acylglycerophosphoethanolamine (16:1) | endoplasmic reticulum membrane | 2.3.1.158 | LRO1 [A0A1G4M916_LACFM] | -
r_2886_REV: PE (1-18:0, 2-16:1) diacylglycerol (1-16:0, 2-16:1) acyltransferase, ER membrane (reversible) | triglyceride (1-16:0, 2-16:1, 3-16:1) + 1-acylglycerophosphoethanolamine (18:0) -> diglyceride (1-16:0, 2-16:1) + phosphatidylethanolamine (1-18:0, 2-16:1) | endoplasmic reticulum membrane | 2.3.1.158 | LRO1 [A0A1G4M916_LACFM] | -
r_2886: PE (1-18:0, 2-16:1) diacylglycerol (1-16:0, 2-16:1) acyltransferase, ER membrane | diglyceride (1-16:0, 2-16:1) + phosphatidylethanolamine (1-18:0, 2-16:1) -> triglyceride (1-16:0, 2-16:1, 3-16:1) + 1-acylglycerophosphoethanolamine (18:0) | endoplasmic reticulum membrane | 2.3.1.158 | LRO1 [A0A1G4M916_LACFM] | -
r_2887_REV: PE (1-18:1, 2-16:1) diacylglycerol (1-16:0, 2-16:1) acyltransferase, ER membrane (reversible) | triglyceride (1-16:0, 2-16:1, 3-16:1) + 1-acylglycerophosphoethanolamine (18:1) -> diglyceride (1-16:0, 2-16:1) + phosphatidylethanolamine (1-18:1, 2-16:1) | endoplasmic reticulum membrane | 2.3.1.158 | LRO1 [A0A1G4M916_LACFM] | -
r_2887: PE (1-18:1, 2-16:1) diacylglycerol (1-16:0, 2-16:1) acyltransferase, ER membrane | diglyceride (1-16:0, 2-16:1) + phosphatidylethanolamine (1-18:1, 2-16:1) -> triglyceride (1-16:0, 2-16:1, 3-16:1) + 1-acylglycerophosphoethanolamine (18:1) | endoplasmic reticulum membrane | 2.3.1.158 | LRO1 [A0A1G4M916_LACFM] | -
r_2948_REV: PC (1-16:0, 2-16:1) diacylglycerol (1-16:0, 2-16:1) acyltransferase, ER membrane (reversible) | triglyceride (1-16:0, 2-16:1, 3-16:1) + 1-acylglycerophosphocholine (16:0) -> diglyceride (1-16:0, 2-16:1) + phosphatidylcholine (1-16:0, 2-16:1) | endoplasmic reticulum membrane | 2.3.1.158 | LRO1 [A0A1G4M916_LACFM] | -
r_2888: PE (1-16:0, 2-18:1) diacylglycerol (1-16:0, 2-16:1) acyltransferase, ER membrane | diglyceride (1-16:0, 2-16:1) + phosphatidylethanolamine (1-16:0, 2-18:1) -> triglyceride (1-16:0, 2-16:1, 3-18:1) + 1-acylglycerophosphoethanolamine (16:0) | endoplasmic reticulum membrane | 2.3.1.158 | LRO1 [A0A1G4M916_LACFM] | -
r_2889_REV: PE (1-16:1, 2-18:1) diacylglycerol (1-16:0, 2-16:1) acyltransferase, ER membrane (reversible) | triglyceride (1-16:0, 2-16:1, 3-18:1) + 1-acylglycerophosphoethanolamine (16:1) -> diglyceride (1-16:0, 2-16:1) + phosphatidylethanolamine (1-16:1, 2-18:1) | endoplasmic reticulum membrane | 2.3.1.158 | LRO1 [A0A1G4M916_LACFM] | -
r_2889: PE (1-16:1, 2-18:1) diacylglycerol (1-16:0, 2-16:1) acyltransferase, ER membrane | diglyceride (1-16:0, 2-16:1) + phosphatidylethanolamine (1-16:1, 2-18:1) -> triglyceride (1-16:0, 2-16:1, 3-18:1) + 1-acylglycerophosphoethanolamine (16:1) | endoplasmic reticulum membrane | 2.3.1.158 | LRO1 [A0A1G4M916_LACFM] | -
r_2890_REV: PE (1-18:0, 2-18:1) diacylglycerol (1-16:0, 2-16:1) acyltransferase, ER membrane (reversible) | triglyceride (1-16:0, 2-16:1, 3-18:1) + 1-acylglycerophosphoethanolamine (18:0) -> diglyceride (1-16:0, 2-16:1) + phosphatidylethanolamine (1-18:0, 2-18:1) | endoplasmic reticulum membrane | 2.3.1.158 | LRO1 [A0A1G4M916_LACFM] | -
r_2890: PE (1-18:0, 2-18:1) diacylglycerol (1-16:0, 2-16:1) acyltransferase, ER membrane | diglyceride (1-16:0, 2-16:1) + phosphatidylethanolamine (1-18:0, 2-18:1) -> triglyceride (1-16:0, 2-16:1, 3-18:1) + 1-acylglycerophosphoethanolamine (18:0) | endoplasmic reticulum membrane | 2.3.1.158 | LRO1 [A0A1G4M916_LACFM] | -
r_2891_REV: PE (1-18:1, 2-18:1) diacylglycerol (1-16:0, 2-16:1) acyltransferase, ER membrane (reversible) | triglyceride (1-16:0, 2-16:1, 3-18:1) + 1-acylglycerophosphoethanolamine (18:1) -> diglyceride (1-16:0, 2-16:1) + phosphatidylethanolamine (1-18:1, 2-18:1) | endoplasmic reticulum membrane | 2.3.1.158 | LRO1 [A0A1G4M916_LACFM] | -
r_2891: PE (1-18:1, 2-18:1) diacylglycerol (1-16:0, 2-16:1) acyltransferase, ER membrane | diglyceride (1-16:0, 2-16:1) + phosphatidylethanolamine (1-18:1, 2-18:1) -> triglyceride (1-16:0, 2-16:1, 3-18:1) + 1-acylglycerophosphoethanolamine (18:1) | endoplasmic reticulum membrane | 2.3.1.158 | LRO1 [A0A1G4M916_LACFM] | -
r_2952_REV: PC (1-16:0, 2-18:1) diacylglycerol (1-16:0, 2-16:1) acyltransferase, ER membrane (reversible) | triglyceride (1-16:0, 2-16:1, 3-18:1) + 1-acylglycerophosphocholine (16:0) -> diglyceride (1-16:0, 2-16:1) + phosphatidylcholine (1-16:0, 2-18:1) | endoplasmic reticulum membrane | 2.3.1.158 | LRO1 [A0A1G4M916_LACFM] | -
r_2948: PC (1-16:0, 2-16:1) diacylglycerol (1-16:0, 2-16:1) acyltransferase, ER membrane | diglyceride (1-16:0, 2-16:1) + phosphatidylcholine (1-16:0, 2-16:1) -> triglyceride (1-16:0, 2-16:1, 3-16:1) + 1-acylglycerophosphocholine (16:0) | endoplasmic reticulum membrane | 2.3.1.158 | LRO1 [A0A1G4M916_LACFM] | -
r_2949_REV: PC (1-16:1, 2-16:1) diacylglycerol (1-16:0, 2-16:1) acyltransferase, ER membrane (reversible) | triglyceride (1-16:0, 2-16:1, 3-16:1) + 1-acylglycerophosphocholine (16:1) -> diglyceride (1-16:0, 2-16:1) + phosphatidylcholine (1-16:1, 2-16:1) | endoplasmic reticulum membrane | 2.3.1.158 | LRO1 [A0A1G4M916_LACFM] | -
r_2949: PC (1-16:1, 2-16:1) diacylglycerol (1-16:0, 2-16:1) acyltransferase, ER membrane | diglyceride (1-16:0, 2-16:1) + phosphatidylcholine (1-16:1, 2-16:1) -> triglyceride (1-16:0, 2-16:1, 3-16:1) + 1-acylglycerophosphocholine (16:1) | endoplasmic reticulum membrane | 2.3.1.158 | LRO1 [A0A1G4M916_LACFM] | -
r_2950_REV: PC (1-18:0, 2-16:1) diacylglycerol (1-16:0, 2-16:1) acyltransferase, ER membrane (reversible) | triglyceride (1-16:0, 2-16:1, 3-16:1) + 1-acylglycerophosphocholine (18:0) -> diglyceride (1-16:0, 2-16:1) + phosphatidylcholine (1-18:0, 2-16:1) | endoplasmic reticulum membrane | 2.3.1.158 | LRO1 [A0A1G4M916_LACFM] | -
r_2950: PC (1-18:0, 2-16:1) diacylglycerol (1-16:0, 2-16:1) acyltransferase, ER membrane | diglyceride (1-16:0, 2-16:1) + phosphatidylcholine (1-18:0, 2-16:1) -> triglyceride (1-16:0, 2-16:1, 3-16:1) + 1-acylglycerophosphocholine (18:0) | endoplasmic reticulum membrane | 2.3.1.158 | LRO1 [A0A1G4M916_LACFM] | -
r_2951_REV: PC (1-18:1, 2-16:1) diacylglycerol (1-16:0, 2-16:1) acyltransferase, ER membrane (reversible) | triglyceride (1-16:0, 2-16:1, 3-16:1) + 1-acylglycerophosphocholine (18:1) -> diglyceride (1-16:0, 2-16:1) + phosphatidylcholine (1-18:1, 2-16:1) | endoplasmic reticulum membrane | 2.3.1.158 | LRO1 [A0A1G4M916_LACFM] | -
r_2951: PC (1-18:1, 2-16:1) diacylglycerol (1-16:0, 2-16:1) acyltransferase, ER membrane | diglyceride (1-16:0, 2-16:1) + phosphatidylcholine (1-18:1, 2-16:1) -> triglyceride (1-16:0, 2-16:1, 3-16:1) + 1-acylglycerophosphocholine (18:1) | endoplasmic reticulum membrane | 2.3.1.158 | LRO1 [A0A1G4M916_LACFM] | -
r_2955_REV: PC (1-18:1, 2-18:1) diacylglycerol (1-16:0, 2-16:1) acyltransferase, ER membrane (reversible) | triglyceride (1-16:0, 2-16:1, 3-18:1) + 1-acylglycerophosphocholine (18:1) -> diglyceride (1-16:0, 2-16:1) + phosphatidylcholine (1-18:1, 2-18:1) | endoplasmic reticulum membrane | 2.3.1.158 | LRO1 [A0A1G4M916_LACFM] | -
r_2952: PC (1-16:0, 2-18:1) diacylglycerol (1-16:0, 2-16:1) acyltransferase, ER membrane | diglyceride (1-16:0, 2-16:1) + phosphatidylcholine (1-16:0, 2-18:1) -> triglyceride (1-16:0, 2-16:1, 3-18:1) + 1-acylglycerophosphocholine (16:0) | endoplasmic reticulum membrane | 2.3.1.158 | LRO1 [A0A1G4M916_LACFM] | -
r_2953_REV: PC (1-16:1, 2-18:1) diacylglycerol (1-16:0, 2-16:1) acyltransferase, ER membrane (reversible) | triglyceride (1-16:0, 2-16:1, 3-18:1) + 1-acylglycerophosphocholine (16:1) -> diglyceride (1-16:0, 2-16:1) + phosphatidylcholine (1-16:1, 2-18:1) | endoplasmic reticulum membrane | 2.3.1.158 | LRO1 [A0A1G4M916_LACFM] | -
r_2953: PC (1-16:1, 2-18:1) diacylglycerol (1-16:0, 2-16:1) acyltransferase, ER membrane | diglyceride (1-16:0, 2-16:1) + phosphatidylcholine (1-16:1, 2-18:1) -> triglyceride (1-16:0, 2-16:1, 3-18:1) + 1-acylglycerophosphocholine (16:1) | endoplasmic reticulum membrane | 2.3.1.158 | LRO1 [A0A1G4M916_LACFM] | -
r_2954_REV: PC (1-18:0, 2-18:1) diacylglycerol (1-16:0, 2-16:1) acyltransferase, ER membrane (reversible) | triglyceride (1-16:0, 2-16:1, 3-18:1) + 1-acylglycerophosphocholine (18:0) -> diglyceride (1-16:0, 2-16:1) + phosphatidylcholine (1-18:0, 2-18:1) | endoplasmic reticulum membrane | 2.3.1.158 | LRO1 [A0A1G4M916_LACFM] | -
r_2954: PC (1-18:0, 2-18:1) diacylglycerol (1-16:0, 2-16:1) acyltransferase, ER membrane | diglyceride (1-16:0, 2-16:1) + phosphatidylcholine (1-18:0, 2-18:1) -> triglyceride (1-16:0, 2-16:1, 3-18:1) + 1-acylglycerophosphocholine (18:0) | endoplasmic reticulum membrane | 2.3.1.158 | LRO1 [A0A1G4M916_LACFM] | -
r_2958_REV: PC (1-18:0, 2-16:1) diacylglycerol (1-16:1, 2-16:1) acyltransferase, ER membrane (reversible) | triglyceride (1-16:1, 2-16:1, 3-16:1) + 1-acylglycerophosphocholine (18:0) -> diglyceride (1-16:1, 2-16:1) + phosphatidylcholine (1-18:0, 2-16:1) | endoplasmic reticulum membrane | 2.3.1.158 | LRO1 [A0A1G4M916_LACFM] | -
r_2370: diacylglycerol acyltransferase (1-16:1, 2-16:1, 3-16:0), ER membrane | palmitoyl-CoA + diglyceride (1-16:1, 2-16:1) -> CoA + triglyceride (1-16:1, 2-16:1, 3-16:0) | endoplasmic reticulum membrane | 2.3.1.20, 2.3.1.22, 2.3.1.26 | ARE1 [YCR048W] or ARE2 [A0A1G4M8Z6_LACFM] | -
r_2378: diacylglycerol acyltransferase (1-16:1, 2-16:1, 3-16:1), ER membrane | palmitoleoyl-CoA(4-) + diglyceride (1-16:1, 2-16:1) -> CoA + triglyceride (1-16:1, 2-16:1, 3-16:1) | endoplasmic reticulum membrane | 2.3.1.20, 2.3.1.22, 2.3.1.26 | ARE1 [YCR048W] or ARE2 [A0A1G4M8Z6_LACFM] | -
r_2892_REV: PE (1-16:0, 2-16:1) diacylglycerol (1-16:1, 2-16:1) acyltransferase, ER membrane (reversible) | triglyceride (1-16:1, 2-16:1, 3-16:1) + 1-acylglycerophosphoethanolamine (16:0) -> diglyceride (1-16:1, 2-16:1) + phosphatidylethanolamine (1-16:0, 2-16:1) | endoplasmic reticulum membrane | 2.3.1.158 | LRO1 [A0A1G4M916_LACFM] | -
r_2386: diacylglycerol acyltransferase (1-16:1, 2-16:1, 3-18:0), ER membrane | stearoyl-CoA + diglyceride (1-16:1, 2-16:1) -> CoA + triglyceride (1-16:1, 2-16:1, 3-18:0) | endoplasmic reticulum membrane | 2.3.1.20, 2.3.1.22, 2.3.1.26 | ARE1 [YCR048W] or ARE2 [A0A1G4M8Z6_LACFM] | -
r_2394: diacylglycerol acyltransferase (1-16:1, 2-16:1, 3-18:1), ER membrane | oleoyl-CoA + diglyceride (1-16:1, 2-16:1) -> CoA + triglyceride (1-16:1, 2-16:1, 3-18:1) | endoplasmic reticulum membrane | 2.3.1.20, 2.3.1.22, 2.3.1.26 | ARE1 [YCR048W] or ARE2 [A0A1G4M8Z6_LACFM] | -
r_2896_REV: PE (1-16:0, 2-18:1) diacylglycerol (1-16:1, 2-16:1) acyltransferase, ER membrane (reversible) | triglyceride (1-16:1, 2-16:1, 3-18:1) + 1-acylglycerophosphoethanolamine (16:0) -> diglyceride (1-16:1, 2-16:1) + phosphatidylethanolamine (1-16:0, 2-18:1) | endoplasmic reticulum membrane | 2.3.1.158 | LRO1 [A0A1G4M916_LACFM] | -
r_2892: PE (1-16:0, 2-16:1) diacylglycerol (1-16:1, 2-16:1) acyltransferase, ER membrane | diglyceride (1-16:1, 2-16:1) + phosphatidylethanolamine (1-16:0, 2-16:1) -> triglyceride (1-16:1, 2-16:1, 3-16:1) + 1-acylglycerophosphoethanolamine (16:0) | endoplasmic reticulum membrane | 2.3.1.158 | LRO1 [A0A1G4M916_LACFM] | -
r_2893_REV: PE (1-16:1, 2-16:1) diacylglycerol (1-16:1, 2-16:1) acyltransferase, ER membrane (reversible) | triglyceride (1-16:1, 2-16:1, 3-16:1) + 1-acylglycerophosphoethanolamine (16:1) -> diglyceride (1-16:1, 2-16:1) + phosphatidylethanolamine (1-16:1, 2-16:1) | endoplasmic reticulum membrane | 2.3.1.158 | LRO1 [A0A1G4M916_LACFM] | -
r_2893: PE (1-16:1, 2-16:1) diacylglycerol (1-16:1, 2-16:1) acyltransferase, ER membrane | diglyceride (1-16:1, 2-16:1) + phosphatidylethanolamine (1-16:1, 2-16:1) -> triglyceride (1-16:1, 2-16:1, 3-16:1) + 1-acylglycerophosphoethanolamine (16:1) | endoplasmic reticulum membrane | 2.3.1.158 | LRO1 [A0A1G4M916_LACFM] | -
r_2894_REV: PE (1-18:0, 2-16:1) diacylglycerol (1-16:1, 2-16:1) acyltransferase, ER membrane (reversible) | triglyceride (1-16:1, 2-16:1, 3-16:1) + 1-acylglycerophosphoethanolamine (18:0) -> diglyceride (1-16:1, 2-16:1) + phosphatidylethanolamine (1-18:0, 2-16:1) | endoplasmic reticulum membrane | 2.3.1.158 | LRO1 [A0A1G4M916_LACFM] | -
r_2894: PE (1-18:0, 2-16:1) diacylglycerol (1-16:1, 2-16:1) acyltransferase, ER membrane | diglyceride (1-16:1, 2-16:1) + phosphatidylethanolamine (1-18:0, 2-16:1) -> triglyceride (1-16:1, 2-16:1, 3-16:1) + 1-acylglycerophosphoethanolamine (18:0) | endoplasmic reticulum membrane | 2.3.1.158 | LRO1 [A0A1G4M916_LACFM] | -
r_2895_REV: PE (1-18:1, 2-16:1) diacylglycerol (1-16:1, 2-16:1) acyltransferase, ER membrane (reversible) | triglyceride (1-16:1, 2-16:1, 3-16:1) + 1-acylglycerophosphoethanolamine (18:1) -> diglyceride (1-16:1, 2-16:1) + phosphatidylethanolamine (1-18:1, 2-16:1) | endoplasmic reticulum membrane | 2.3.1.158 | LRO1 [A0A1G4M916_LACFM] | -
r_2895: PE (1-18:1, 2-16:1) diacylglycerol (1-16:1, 2-16:1) acyltransferase, ER membrane | diglyceride (1-16:1, 2-16:1) + phosphatidylethanolamine (1-18:1, 2-16:1) -> triglyceride (1-16:1, 2-16:1, 3-16:1) + 1-acylglycerophosphoethanolamine (18:1) | endoplasmic reticulum membrane | 2.3.1.158 | LRO1 [A0A1G4M916_LACFM] | -
r_2956_REV: PC (1-16:0, 2-16:1) diacylglycerol (1-16:1, 2-16:1) acyltransferase, ER membrane (reversible) | triglyceride (1-16:1, 2-16:1, 3-16:1) + 1-acylglycerophosphocholine (16:0) -> diglyceride (1-16:1, 2-16:1) + phosphatidylcholine (1-16:0, 2-16:1) | endoplasmic reticulum membrane | 2.3.1.158 | LRO1 [A0A1G4M916_LACFM] | -
r_2896: PE (1-16:0, 2-18:1) diacylglycerol (1-16:1, 2-16:1) acyltransferase, ER membrane | diglyceride (1-16:1, 2-16:1) + phosphatidylethanolamine (1-16:0, 2-18:1) -> triglyceride (1-16:1, 2-16:1, 3-18:1) + 1-acylglycerophosphoethanolamine (16:0) | endoplasmic reticulum membrane | 2.3.1.158 | LRO1 [A0A1G4M916_LACFM] | -
r_2897_REV: PE (1-16:1, 2-18:1) diacylglycerol (1-16:1, 2-16:1) acyltransferase, ER membrane (reversible) | triglyceride (1-16:1, 2-16:1, 3-18:1) + 1-acylglycerophosphoethanolamine (16:1) -> diglyceride (1-16:1, 2-16:1) + phosphatidylethanolamine (1-16:1, 2-18:1) | endoplasmic reticulum membrane | 2.3.1.158 | LRO1 [A0A1G4M916_LACFM] | -
r_2897: PE (1-16:1, 2-18:1) diacylglycerol (1-16:1, 2-16:1) acyltransferase, ER membrane | diglyceride (1-16:1, 2-16:1) + phosphatidylethanolamine (1-16:1, 2-18:1) -> triglyceride (1-16:1, 2-16:1, 3-18:1) + 1-acylglycerophosphoethanolamine (16:1) | endoplasmic reticulum membrane | 2.3.1.158 | LRO1 [A0A1G4M916_LACFM] | -
r_2898_REV: PE (1-18:0, 2-18:1) diacylglycerol (1-16:1, 2-16:1) acyltransferase, ER membrane (reversible) | triglyceride (1-16:1, 2-16:1, 3-18:1) + 1-acylglycerophosphoethanolamine (18:0) -> diglyceride (1-16:1, 2-16:1) + phosphatidylethanolamine (1-18:0, 2-18:1) | endoplasmic reticulum membrane | 2.3.1.158 | LRO1 [A0A1G4M916_LACFM] | -
r_2898: PE (1-18:0, 2-18:1) diacylglycerol (1-16:1, 2-16:1) acyltransferase, ER membrane | diglyceride (1-16:1, 2-16:1) + phosphatidylethanolamine (1-18:0, 2-18:1) -> triglyceride (1-16:1, 2-16:1, 3-18:1) + 1-acylglycerophosphoethanolamine (18:0) | endoplasmic reticulum membrane | 2.3.1.158 | LRO1 [A0A1G4M916_LACFM] | -
r_2899_REV: PE (1-18:1, 2-18:1) diacylglycerol (1-16:1, 2-16:1) acyltransferase, ER membrane (reversible) | triglyceride (1-16:1, 2-16:1, 3-18:1) + 1-acylglycerophosphoethanolamine (18:1) -> diglyceride (1-16:1, 2-16:1) + phosphatidylethanolamine (1-18:1, 2-18:1) | endoplasmic reticulum membrane | 2.3.1.158 | LRO1 [A0A1G4M916_LACFM] | -
r_2899: PE (1-18:1, 2-18:1) diacylglycerol (1-16:1, 2-16:1) acyltransferase, ER membrane | diglyceride (1-16:1, 2-16:1) + phosphatidylethanolamine (1-18:1, 2-18:1) -> triglyceride (1-16:1, 2-16:1, 3-18:1) + 1-acylglycerophosphoethanolamine (18:1) | endoplasmic reticulum membrane | 2.3.1.158 | LRO1 [A0A1G4M916_LACFM] | -
r_2960_REV: PC (1-16:0, 2-18:1) diacylglycerol (1-16:1, 2-16:1) acyltransferase, ER membrane (reversible) | triglyceride (1-16:1, 2-16:1, 3-18:1) + 1-acylglycerophosphocholine (16:0) -> diglyceride (1-16:1, 2-16:1) + phosphatidylcholine (1-16:0, 2-18:1) | endoplasmic reticulum membrane | 2.3.1.158 | LRO1 [A0A1G4M916_LACFM] | -
r_2956: PC (1-16:0, 2-16:1) diacylglycerol (1-16:1, 2-16:1) acyltransferase, ER membrane | diglyceride (1-16:1, 2-16:1) + phosphatidylcholine (1-16:0, 2-16:1) -> triglyceride (1-16:1, 2-16:1, 3-16:1) + 1-acylglycerophosphocholine (16:0) | endoplasmic reticulum membrane | 2.3.1.158 | LRO1 [A0A1G4M916_LACFM] | -
r_2957_REV: PC (1-16:1, 2-16:1) diacylglycerol (1-16:1, 2-16:1) acyltransferase, ER membrane (reversible) | triglyceride (1-16:1, 2-16:1, 3-16:1) + 1-acylglycerophosphocholine (16:1) -> diglyceride (1-16:1, 2-16:1) + phosphatidylcholine (1-16:1, 2-16:1) | endoplasmic reticulum membrane | 2.3.1.158 | LRO1 [A0A1G4M916_LACFM] | -
r_2957: PC (1-16:1, 2-16:1) diacylglycerol (1-16:1, 2-16:1) acyltransferase, ER membrane | diglyceride (1-16:1, 2-16:1) + phosphatidylcholine (1-16:1, 2-16:1) -> triglyceride (1-16:1, 2-16:1, 3-16:1) + 1-acylglycerophosphocholine (16:1) | endoplasmic reticulum membrane | 2.3.1.158 | LRO1 [A0A1G4M916_LACFM] | -
r_2959_REV: PC (1-18:1, 2-16:1) diacylglycerol (1-16:1, 2-16:1) acyltransferase, ER membrane (reversible) | triglyceride (1-16:1, 2-16:1, 3-16:1) + 1-acylglycerophosphocholine (18:1) -> diglyceride (1-16:1, 2-16:1) + phosphatidylcholine (1-18:1, 2-16:1) | endoplasmic reticulum membrane | 2.3.1.158 | LRO1 [A0A1G4M916_LACFM] | -
r_2958: PC (1-18:0, 2-16:1) diacylglycerol (1-16:1, 2-16:1) acyltransferase, ER membrane | diglyceride (1-16:1, 2-16:1) + phosphatidylcholine (1-18:0, 2-16:1) -> triglyceride (1-16:1, 2-16:1, 3-16:1) + 1-acylglycerophosphocholine (18:0) | endoplasmic reticulum membrane | 2.3.1.158 | LRO1 [A0A1G4M916_LACFM] | -
r_2962_REV: PC (1-18:0, 2-18:1) diacylglycerol (1-16:1, 2-16:1) acyltransferase, ER membrane (reversible) | triglyceride (1-16:1, 2-16:1, 3-18:1) + 1-acylglycerophosphocholine (18:0) -> diglyceride (1-16:1, 2-16:1) + phosphatidylcholine (1-18:0, 2-18:1) | endoplasmic reticulum membrane | 2.3.1.158 | LRO1 [A0A1G4M916_LACFM] | -
r_2959: PC (1-18:1, 2-16:1) diacylglycerol (1-16:1, 2-16:1) acyltransferase, ER membrane | diglyceride (1-16:1, 2-16:1) + phosphatidylcholine (1-18:1, 2-16:1) -> triglyceride (1-16:1, 2-16:1, 3-16:1) + 1-acylglycerophosphocholine (18:1) | endoplasmic reticulum membrane | 2.3.1.158 | LRO1 [A0A1G4M916_LACFM] | -
r_2963_REV: PC (1-18:1, 2-18:1) diacylglycerol (1-16:1, 2-16:1) acyltransferase, ER membrane (reversible) | triglyceride (1-16:1, 2-16:1, 3-18:1) + 1-acylglycerophosphocholine (18:1) -> diglyceride (1-16:1, 2-16:1) + phosphatidylcholine (1-18:1, 2-18:1) | endoplasmic reticulum membrane | 2.3.1.158 | LRO1 [A0A1G4M916_LACFM] | -
r_2960: PC (1-16:0, 2-18:1) diacylglycerol (1-16:1, 2-16:1) acyltransferase, ER membrane | diglyceride (1-16:1, 2-16:1) + phosphatidylcholine (1-16:0, 2-18:1) -> triglyceride (1-16:1, 2-16:1, 3-18:1) + 1-acylglycerophosphocholine (16:0) | endoplasmic reticulum membrane | 2.3.1.158 | LRO1 [A0A1G4M916_LACFM] | -
r_2961_REV: PC (1-16:1, 2-18:1) diacylglycerol (1-16:1, 2-16:1) acyltransferase, ER membrane (reversible) | triglyceride (1-16:1, 2-16:1, 3-18:1) + 1-acylglycerophosphocholine (16:1) -> diglyceride (1-16:1, 2-16:1) + phosphatidylcholine (1-16:1, 2-18:1) | endoplasmic reticulum membrane | 2.3.1.158 | LRO1 [A0A1G4M916_LACFM] | -
r_2961: PC (1-16:1, 2-18:1) diacylglycerol (1-16:1, 2-16:1) acyltransferase, ER membrane | diglyceride (1-16:1, 2-16:1) + phosphatidylcholine (1-16:1, 2-18:1) -> triglyceride (1-16:1, 2-16:1, 3-18:1) + 1-acylglycerophosphocholine (16:1) | endoplasmic reticulum membrane | 2.3.1.158 | LRO1 [A0A1G4M916_LACFM] | -
r_2965_REV: PC (1-16:1, 2-16:1) diacylglycerol (1-18:0, 2-16:1) acyltransferase, ER membrane (reversible) | triglyceride (1-18:0, 2-16:1, 3-16:1) + 1-acylglycerophosphocholine (16:1) -> diglyceride (1-18:0, 2-16:1) + phosphatidylcholine (1-16:1, 2-16:1) | endoplasmic reticulum membrane | 2.3.1.158 | LRO1 [A0A1G4M916_LACFM] | -
r_2372: diacylglycerol acyltransferase (1-18:0, 2-16:1, 3-16:0), ER membrane | palmitoyl-CoA + diglyceride (1-18:0, 2-16:1) -> CoA + triglyceride (1-18:0, 2-16:1, 3-16:0) | endoplasmic reticulum membrane | 2.3.1.20, 2.3.1.22, 2.3.1.26 | ARE1 [YCR048W] or ARE2 [A0A1G4M8Z6_LACFM] | -
r_2380: diacylglycerol acyltransferase (1-18:0, 2-16:1, 3-16:1), ER membrane | palmitoleoyl-CoA(4-) + diglyceride (1-18:0, 2-16:1) -> CoA + triglyceride (1-18:0, 2-16:1, 3-16:1) | endoplasmic reticulum membrane | 2.3.1.20, 2.3.1.22, 2.3.1.26 | ARE1 [YCR048W] or ARE2 [A0A1G4M8Z6_LACFM] | -
r_2900_REV: PE (1-16:0, 2-16:1) diacylglycerol (1-18:0, 2-16:1) acyltransferase, ER membrane (reversible) | triglyceride (1-18:0, 2-16:1, 3-16:1) + 1-acylglycerophosphoethanolamine (16:0) -> diglyceride (1-18:0, 2-16:1) + phosphatidylethanolamine (1-16:0, 2-16:1) | endoplasmic reticulum membrane | 2.3.1.158 | LRO1 [A0A1G4M916_LACFM] | -
r_2388: diacylglycerol acyltransferase (1-18:0, 2-16:1, 3-18:0), ER membrane | stearoyl-CoA + diglyceride (1-18:0, 2-16:1) -> CoA + triglyceride (1-18:0, 2-16:1, 3-18:0) | endoplasmic reticulum membrane | 2.3.1.20, 2.3.1.22, 2.3.1.26 | ARE1 [YCR048W] or ARE2 [A0A1G4M8Z6_LACFM] | -
r_2396: diacylglycerol acyltransferase (1-18:0, 2-16:1, 3-18:1), ER membrane | oleoyl-CoA + diglyceride (1-18:0, 2-16:1) -> CoA + triglyceride (1-18:0, 2-16:1, 3-18:1) | endoplasmic reticulum membrane | 2.3.1.20, 2.3.1.22, 2.3.1.26 | ARE1 [YCR048W] or ARE2 [A0A1G4M8Z6_LACFM] | -
r_2904_REV: PE (1-16:0, 2-18:1) diacylglycerol (1-18:0, 2-16:1) acyltransferase, ER membrane (reversible) | triglyceride (1-18:0, 2-16:1, 3-18:1) + 1-acylglycerophosphoethanolamine (16:0) -> diglyceride (1-18:0, 2-16:1) + phosphatidylethanolamine (1-16:0, 2-18:1) | endoplasmic reticulum membrane | 2.3.1.158 | LRO1 [A0A1G4M916_LACFM] | -
r_2900: PE (1-16:0, 2-16:1) diacylglycerol (1-18:0, 2-16:1) acyltransferase, ER membrane | diglyceride (1-18:0, 2-16:1) + phosphatidylethanolamine (1-16:0, 2-16:1) -> triglyceride (1-18:0, 2-16:1, 3-16:1) + 1-acylglycerophosphoethanolamine (16:0) | endoplasmic reticulum membrane | 2.3.1.158 | LRO1 [A0A1G4M916_LACFM] | -
r_2901_REV: PE (1-16:1, 2-16:1) diacylglycerol (1-18:0, 2-16:1) acyltransferase, ER membrane (reversible) | triglyceride (1-18:0, 2-16:1, 3-16:1) + 1-acylglycerophosphoethanolamine (16:1) -> diglyceride (1-18:0, 2-16:1) + phosphatidylethanolamine (1-16:1, 2-16:1) | endoplasmic reticulum membrane | 2.3.1.158 | LRO1 [A0A1G4M916_LACFM] | -
r_2901: PE (1-16:1, 2-16:1) diacylglycerol (1-18:0, 2-16:1) acyltransferase, ER membrane | diglyceride (1-18:0, 2-16:1) + phosphatidylethanolamine (1-16:1, 2-16:1) -> triglyceride (1-18:0, 2-16:1, 3-16:1) + 1-acylglycerophosphoethanolamine (16:1) | endoplasmic reticulum membrane | 2.3.1.158 | LRO1 [A0A1G4M916_LACFM] | -
r_2902_REV: PE (1-18:0, 2-16:1) diacylglycerol (1-18:0, 2-16:1) acyltransferase, ER membrane (reversible) | triglyceride (1-18:0, 2-16:1, 3-16:1) + 1-acylglycerophosphoethanolamine (18:0) -> diglyceride (1-18:0, 2-16:1) + phosphatidylethanolamine (1-18:0, 2-16:1) | endoplasmic reticulum membrane | 2.3.1.158 | LRO1 [A0A1G4M916_LACFM] | -
r_2902: PE (1-18:0, 2-16:1) diacylglycerol (1-18:0, 2-16:1) acyltransferase, ER membrane | diglyceride (1-18:0, 2-16:1) + phosphatidylethanolamine (1-18:0, 2-16:1) -> triglyceride (1-18:0, 2-16:1, 3-16:1) + 1-acylglycerophosphoethanolamine (18:0) | endoplasmic reticulum membrane | 2.3.1.158 | LRO1 [A0A1G4M916_LACFM] | -
r_2903_REV: PE (1-18:1, 2-16:1) diacylglycerol (1-18:0, 2-16:1) acyltransferase, ER membrane (reversible) | triglyceride (1-18:0, 2-16:1, 3-16:1) + 1-acylglycerophosphoethanolamine (18:1) -> diglyceride (1-18:0, 2-16:1) + phosphatidylethanolamine (1-18:1, 2-16:1) | endoplasmic reticulum membrane | 2.3.1.158 | LRO1 [A0A1G4M916_LACFM] | -
r_2903: PE (1-18:1, 2-16:1) diacylglycerol (1-18:0, 2-16:1) acyltransferase, ER membrane | diglyceride (1-18:0, 2-16:1) + phosphatidylethanolamine (1-18:1, 2-16:1) -> triglyceride (1-18:0, 2-16:1, 3-16:1) + 1-acylglycerophosphoethanolamine (18:1) | endoplasmic reticulum membrane | 2.3.1.158 | LRO1 [A0A1G4M916_LACFM] | -
r_2964_REV: PC (1-16:0, 2-16:1) diacylglycerol (1-18:0, 2-16:1) acyltransferase, ER membrane (reversible) | triglyceride (1-18:0, 2-16:1, 3-16:1) + 1-acylglycerophosphocholine (16:0) -> diglyceride (1-18:0, 2-16:1) + phosphatidylcholine (1-16:0, 2-16:1) | endoplasmic reticulum membrane | 2.3.1.158 | LRO1 [A0A1G4M916_LACFM] | -
r_2904: PE (1-16:0, 2-18:1) diacylglycerol (1-18:0, 2-16:1) acyltransferase, ER membrane | diglyceride (1-18:0, 2-16:1) + phosphatidylethanolamine (1-16:0, 2-18:1) -> triglyceride (1-18:0, 2-16:1, 3-18:1) + 1-acylglycerophosphoethanolamine (16:0) | endoplasmic reticulum membrane | 2.3.1.158 | LRO1 [A0A1G4M916_LACFM] | -
r_2905_REV: PE (1-16:1, 2-18:1) diacylglycerol (1-18:0, 2-16:1) acyltransferase, ER membrane (reversible) | triglyceride (1-18:0, 2-16:1, 3-18:1) + 1-acylglycerophosphoethanolamine (16:1) -> diglyceride (1-18:0, 2-16:1) + phosphatidylethanolamine (1-16:1, 2-18:1) | endoplasmic reticulum membrane | 2.3.1.158 | LRO1 [A0A1G4M916_LACFM] | -
r_2905: PE (1-16:1, 2-18:1) diacylglycerol (1-18:0, 2-16:1) acyltransferase, ER membrane | diglyceride (1-18:0, 2-16:1) + phosphatidylethanolamine (1-16:1, 2-18:1) -> triglyceride (1-18:0, 2-16:1, 3-18:1) + 1-acylglycerophosphoethanolamine (16:1) | endoplasmic reticulum membrane | 2.3.1.158 | LRO1 [A0A1G4M916_LACFM] | -
r_2906_REV: PE (1-18:0, 2-18:1) diacylglycerol (1-18:0, 2-16:1) acyltransferase, ER membrane (reversible) | triglyceride (1-18:0, 2-16:1, 3-18:1) + 1-acylglycerophosphoethanolamine (18:0) -> diglyceride (1-18:0, 2-16:1) + phosphatidylethanolamine (1-18:0, 2-18:1) | endoplasmic reticulum membrane | 2.3.1.158 | LRO1 [A0A1G4M916_LACFM] | -
r_2906: PE (1-18:0, 2-18:1) diacylglycerol (1-18:0, 2-16:1) acyltransferase, ER membrane | diglyceride (1-18:0, 2-16:1) + phosphatidylethanolamine (1-18:0, 2-18:1) -> triglyceride (1-18:0, 2-16:1, 3-18:1) + 1-acylglycerophosphoethanolamine (18:0) | endoplasmic reticulum membrane | 2.3.1.158 | LRO1 [A0A1G4M916_LACFM] | -
r_2907_REV: PE (1-18:1, 2-18:1) diacylglycerol (1-18:0, 2-16:1) acyltransferase, ER membrane (reversible) | triglyceride (1-18:0, 2-16:1, 3-18:1) + 1-acylglycerophosphoethanolamine (18:1) -> diglyceride (1-18:0, 2-16:1) + phosphatidylethanolamine (1-18:1, 2-18:1) | endoplasmic reticulum membrane | 2.3.1.158 | LRO1 [A0A1G4M916_LACFM] | -
r_2907: PE (1-18:1, 2-18:1) diacylglycerol (1-18:0, 2-16:1) acyltransferase, ER membrane | diglyceride (1-18:0, 2-16:1) + phosphatidylethanolamine (1-18:1, 2-18:1) -> triglyceride (1-18:0, 2-16:1, 3-18:1) + 1-acylglycerophosphoethanolamine (18:1) | endoplasmic reticulum membrane | 2.3.1.158 | LRO1 [A0A1G4M916_LACFM] | -
r_2968_REV: PC (1-16:0, 2-18:1) diacylglycerol (1-18:0, 2-16:1) acyltransferase, ER membrane (reversible) | triglyceride (1-18:0, 2-16:1, 3-18:1) + 1-acylglycerophosphocholine (16:0) -> diglyceride (1-18:0, 2-16:1) + phosphatidylcholine (1-16:0, 2-18:1) | endoplasmic reticulum membrane | 2.3.1.158 | LRO1 [A0A1G4M916_LACFM] | -